# Protein biosynthesis > ribosome biogenesis > rRNA biosynthesis > rRNA processing factor (RRP1)

Organism: Ceratophyllum demersum
Source: MapMan bin assignment (PLAZA 5.0)

Genes assigned to this bin (2):
- CDE05G3054
- CDE05G2659

Identifier: 17.1.1.5
Parent bin: Protein biosynthesis > ribosome biogenesis > rRNA biosynthesis
